(R)-pantothenate biosynthesis in Flaviaestuariibacter flavus

Class: Cofactor biosynthesis. Proteins placed by automatic annotation (unreviewed entries).

Sub-pathway: (R)-pantoate from 3-methyl-2-oxobutanoate
Step 1 of 2: 3-methyl-2-oxobutanoate hydroxymethyltransferase (EC 2.1.2.11). Genes: panB (EPD60_02090, A0A4R1BNM7)
  (6R)-5,10-methylene-5,6,7,8-tetrahydrofolate + 3-methyl-2-oxobutanoate + H2O = 2-dehydropantoate + (6S)-5,6,7,8-tetrahydrofolate [RHEA:11824]

Sub-pathway: beta-alanine from L-aspartate
Step 1 of 1: aspartate 1-decarboxylase (EC 4.1.1.11). Genes: panD (EPD60_02070, A0A4R1BPE4)
  L-aspartate + H(+) = beta-alanine + CO2 [RHEA:19497]

Sub-pathway: (R)-pantothenate from (R)-pantoate and beta-alanine
Step 1 of 1: pantoate--beta-alanine ligase (AMP-forming) (EC 6.3.2.1). Genes: panC (EPD60_02065, A0A4R1BPR3)
  (R)-pantoate + beta-alanine + ATP = (R)-pantothenate + AMP + diphosphate + H(+) [RHEA:10912]
